Target: Dnai4
Organism: Rattus norvegicus (translated from human by orthology)
Evidence: text mining, prediction, high-throughput screens or automatic expansion of pathway diagrams; not curated as such by hand
Identifier: A0A8I6ACQ7

Text-mined or predicted regulation:
- Transcription factors without a cited paper, each regulates transcription of Dnai4: A6IHU9, Fos, Foxa1, Gata3, Prdm14 [PAZAR, DoRothEA confidence D]; Foxj2 [ReMap, DoRothEA confidence D]